A KEGG organism pathway
Organism: Microbacterium proteolyticum (Prokaryotes > Bacteria > Actinomycetota > Microbacterium)
Projected from a reference pathway through KEGG orthologs, so not all of it need apply to this organism.
Only part of this genome's gene assignments is listed here.

[Reaction sequence 1]
1) Octanoyl-[acp] => [Lipoyl-carrier protein E2]-N6-octanoyl-L-lysine. Octanoyl-[acp] + Lipoyl-carrier protein E2 <=> [Lipoyl-carrier protein E2]-N6-octanoyl-L-lysine + Acyl-carrier protein (R12427, EC 2.3.1.181). Catalysed by lipoyl(octanoyl) transferase: lipB (AB0870_09370).
2) [Lipoyl-carrier protein E2]-N6-octanoyl-L-lysine => Enzyme N6-(dihydrolipoyl)lysine. [Lipoyl-carrier protein E2]-N6-octanoyl-L-lysine + [Fe-S] cluster scaffold protein carrying a [4Fe-4S]2+ cluster + 2 S-Adenosyl-L-methionine + 2 Reduced [2Fe-2S] ferredoxin + 8 H+ <=> Enzyme N6-(dihydrolipoyl)lysine + [Fe-S] cluster scaffold protein + 2 Hydrogen sulfide + 4 Fe2+ + 2 L-Methionine + 2 5'-Deoxyadenosine + 2 Oxidized [2Fe-2S] ferredoxin (R12423, EC 2.8.1.8). Catalysed by lipoyl synthase: lipA (AB0870_09375).
3) From the substrate of step 1: Octanoyl-[acp] => [Glycine cleavage system H]-N6-octanoyl-L-lysine. Octanoyl-[acp] + Glycine cleavage system H <=> [Glycine cleavage system H]-N6-octanoyl-L-lysine + Acyl-carrier protein (R12428, EC 2.3.1.181). Catalysed by lipoyl(octanoyl) transferase: lipB.
4) [Glycine cleavage system H]-N6-octanoyl-L-lysine => Dihydrolipoylprotein. [Glycine cleavage system H]-N6-octanoyl-L-lysine + [Fe-S] cluster scaffold protein carrying a [4Fe-4S]2+ cluster + 2 S-Adenosyl-L-methionine + 2 Reduced [2Fe-2S] ferredoxin + 8 H+ <=> Dihydrolipoylprotein + [Fe-S] cluster scaffold protein + 2 Hydrogen sulfide + 4 Fe2+ + 2 L-Methionine + 2 5'-Deoxyadenosine + 2 Oxidized [2Fe-2S] ferredoxin (R12424, EC 2.8.1.8). Catalysed by lipoyl synthase: lipA.

[Further reactions]
* Pyruvate + Thiamin diphosphate => 2-(alpha-Hydroxyethyl)thiamine diphosphate. Pyruvate + Thiamin diphosphate <=> 2-(alpha-Hydroxyethyl)thiamine diphosphate + CO2 (R00014, EC 1.2.4.1). Catalysed by pyruvate dehydrogenase E1 component: aceE (AB0870_08505).
* 2-(alpha-Hydroxyethyl)thiamine diphosphate + Enzyme N6-(lipoyl)lysine <=> [Dihydrolipoyllysine-residue acetyltransferase] S-acetyldihydrolipoyllysine + Thiamin diphosphate (R03270, EC 1.2.4.1). Catalysed by pyruvate dehydrogenase E1 component: aceE.
* Enzyme N6-(dihydrolipoyl)lysine <=> Enzyme N6-(lipoyl)lysine. Enzyme N6-(dihydrolipoyl)lysine + NAD+ <=> Enzyme N6-(lipoyl)lysine + NADH + H+ (R07618, EC 1.8.1.4). Catalysed by dihydrolipoyl dehydrogenase: lpdA (AB0870_06235), lpdA (AB0870_07980).
* Dihydrolipoylprotein <=> Lipoylprotein. Dihydrolipoylprotein + NAD+ <=> Lipoylprotein + NADH + H+ (R03815, EC 1.8.1.4). Catalysed by dihydrolipoyl dehydrogenase: lpdA.
* (R)-Lipoate => Lipoyl-AMP. ATP + (R)-Lipoate <=> Diphosphate + Lipoyl-AMP (R07770, EC 6.3.1.20). Catalysed by lipoate---protein ligase: AB0870_15290.
* Octanoic acid => [Lipoyl-carrier protein E2]-N6-octanoyl-L-lysine. ATP + Octanoic acid + Lipoyl-carrier protein E2 <=> [Lipoyl-carrier protein E2]-N6-octanoyl-L-lysine + AMP + Diphosphate (R12429, EC 6.3.1.20). Catalysed by lipoate---protein ligase: AB0870_15290.
* (R)-Lipoate => Lipoylprotein. ATP + (R)-Lipoate + Glycine cleavage system H <=> Lipoylprotein + AMP + Diphosphate (R12433, EC 6.3.1.20). Catalysed by lipoate---protein ligase: AB0870_15290.
* Dihydrolipoate => Dihydrolipoyl-AMP. ATP + Dihydrolipoate <=> Dihydrolipoyl-AMP + Diphosphate (R12434). Catalysed by lipoate---protein ligase: AB0870_15290.
* (R)-Lipoate => Enzyme N6-(lipoyl)lysine. ATP + (R)-Lipoate + Lipoyl-carrier protein E2 <=> Enzyme N6-(lipoyl)lysine + AMP + Diphosphate (R12449, EC 6.3.1.20). Catalysed by lipoate---protein ligase: AB0870_15290.

[Other genes on the map]
* gcvH (AB0870_10305): glycine cleavage system H protein [K02437]

Name of this pathway: Lipoic acid metabolism - Microbacterium proteolyticum
KEGG pathway mprl00785
Class: Metabolism > Metabolism of cofactors and vitamins

[Modules complete in this genome]
* Lipoic acid biosynthesis, plants and bacteria, octanoyl-ACP => dihydrolipoyl-E2/H (M00881)
